Glycerolipid metabolism in Nautella italica CECT 7645
Subsystem of EMBL GEMs Nautella italica CECT 7645, a genome-scale metabolic model of Nautella italica CECT 7645. It holds 3 reactions and 4 genes.
The model file names no subsystems; reactions are grouped by the subsystem or pathway that their identifiers have in BiGG, VMH, KEGG or MetaCyc, so a group may be only a fragment of its pathway.

1. Alcohol dehydrogenase  glycerol  NADP (ALCD19y), EC 1.1.1.72
   D-Glyceraldehyde + H+ + NADPH => Glycerol + NADP+  (cytosol)
   Genes: WP_008561247.1 or WP_037303081.1

2. Dihydroxyacetone kinase (DHAK), EC 2.7.1.29
   ATP + Dihydroxyacetone => ADP + Dihydroxyacetone phosphate + H+  (cytosol)
   Genes: KUV39_RS09675 [WP_008559998_1]

3. D-Glyceraldehyde dehydrogenase (GLYALDDr), EC 1.2.1.3
   D-Glyceraldehyde + H2O + NAD+ => (R)-Glycerate + 2 H+ + NADH  (cytosol)
   Genes: WP_008560050.1